Thiamine metabolism - Marinomonas mediterranea
KEGG pathway mme00730
Organism: Marinomonas mediterranea (Prokaryotes > Bacteria > other Gammaproteobacteria > Marinomonas)
Derived from the reference map by orthology, which does not show that the pathway is active here.
Only part of this genome's gene assignments is listed here.
Class: Metabolism > Metabolism of cofactors and vitamins

## Reactions
- Adenylyl-[sulfur-carrier protein] => Thiocarboxy-[sulfur-carrier protein]. [Enzyme]-S-sulfanylcysteine + Adenylyl-[sulfur-carrier protein] + Reduced acceptor <=> AMP + Thiocarboxy-[sulfur-carrier protein] + [Enzyme]-cysteine + Acceptor (R07461, EC 2.8.1.4). Catalysed by tRNA uracil 4-sulfurtransferase: Marme_3525.
- Thiamin monophosphate => Thiamine. Thiamin monophosphate + H2O <=> Thiamine + Orthophosphate (R02135, EC 3.1.3.100). Catalysed by ribosome biogenesis GTPase / thiamine phosphate phosphatase: Marme_2555.
- Thiamin diphosphate => Thiamin monophosphate. Thiamin diphosphate + H2O <=> Thiamin monophosphate + Orthophosphate (R00615, EC 3.6.1.-). Catalysed by ribosome biogenesis GTPase / thiamine phosphate phosphatase: Marme_2555.
- [Enzyme]-cysteine + L-Cysteine => [Enzyme]-S-sulfanylcysteine. [Enzyme]-cysteine + L-Cysteine <=> [Enzyme]-S-sulfanylcysteine + L-Alanine (R07460, EC 2.8.1.7). Catalysed by cysteine desulfurase: Marme_1217.
